Lipoprotein biosynthesis (N-acyl transfer) in Ereboglobus luteus

Class: Protein modification. Proteins placed by automatic annotation (unreviewed entries).

Member: apolipoprotein N-acyltransferase (EC 2.3.1.269). Genes: lnt (CKA38_09010, A0A2U8E491)
  N-terminal S-1,2-diacyl-sn-glyceryl-L-cysteinyl-[lipoprotein] + a glycerophospholipid = N-acyl-S-1,2-diacyl-sn-glyceryl-L-cysteinyl-[lipoprotein] + a 2-acyl-sn-glycero-3-phospholipid + H(+) [RHEA:48228]
